Amino acids and related molecules in Ilumatobacter nonamiensis YM16 303
Subsystem of EMBL GEMs Ilumatobacter nonamiensis YM16 303, a genome-scale metabolic model of Ilumatobacter nonamiensis YM16 303. It holds 3 reactions and 3 genes.
The model file names no subsystems; reactions are grouped by the subsystem or pathway that their identifiers have in BiGG, VMH, KEGG or MetaCyc, so a group may be only a fragment of its pathway.

reaction | equation | compartment | EC | gene rule | PMID
Imidazoleglycerol phosphate dehydratase | D-erythro-1-(Imidazol-4-yl)glycerol 3-phosphate + H+ → H2O + 3-(Imidazol-4-yl)-2-oxopropyl phosphate | cytosol | 4.2.1.19 | WP_040495982.1 | -
Ornithine transacetylase | N2-Acetyl-L-ornithine + L-Glutamate ⇌ N-Acetyl-L-glutamate + L Ornithine | cytosol | 2.3.1.35 | WP_040495241.1 | -
Tryptophanase  L cysteine | L-Cysteine + H2O → H+ + Hydrogen sulfide + Ammonium + Pyruvate | cytosol | 4.4.1.1, 4.4.1.28, 4.4.1.8 | WP_051063040.1 | -

Genes: WP_040495982.1, WP_040495241.1, WP_051063040.1